Pathway: Arachidonic acid metabolism - Micromonas pusilla
KEGG pathway mpp00590
Organism: Micromonas pusilla (Eukaryotes > Plants > Green algae > Mamiellophyceae)
Projected from a reference pathway through KEGG orthologs, so not all of it need apply to this organism.
Class: Metabolism > Lipid metabolism

Reactions:
- Phosphatidylcholine <=> Arachidonate. Phosphatidylcholine + H2O <=> 1-Acyl-sn-glycero-3-phosphocholine + Arachidonate (R01317, EC 3.1.1.4). Catalysed by secretory phospholipase A2: MICPUCDRAFT_56482; TAG lipase / steryl ester hydrolase / phospholipase A2 / LPA acyltransferase: MICPUCDRAFT_3862, MICPUCDRAFT_49122.
- Prostaglandin H2 <=> Prostaglandin E2 (R02265, EC 5.3.99.3). Catalysed by microsomal prostaglandin-E synthase 2: MICPUCDRAFT_5265.
- Prostaglandin H2 <=> Prostaglandin D2 (R02266, EC 5.3.99.2). Catalysed by prostaglandin-H2 D-isomerase / glutathione transferase: MICPUCDRAFT_15637, MICPUCDRAFT_26627, MICPUCDRAFT_58725.
- Leukotriene A4 => Leukotriene B4. Leukotriene A4 + H2O <=> Leukotriene B4 (R03057, EC 3.3.2.6). Catalysed by leukotriene-A4 hydrolase: MICPUCDRAFT_46084.
